Organism: Digitaria exilis
Source: MapMan bin assignment (PLAZA 5.0)

Genes assigned to this bin (5):
Dexi9A01G0025730, Dexi4A01G0020750, Dexi4A01G0020790, Dexi9A01G0025980, Dexi9A01G0025640

MapMan bin: Amino acid metabolism > degradation > branched-chain amino acid > valine > 3-hydroxyisobutyrate dehydrogenase
Identifier: 4.2.7.6.1
Parent bin: Amino acid metabolism > degradation > branched-chain amino acid > valine
